A KEGG organism pathway
Organism: Intrasporangium calvum (Prokaryotes > Bacteria > Actinomycetota > Intrasporangium)
The steps and any description are KEGG's general ones. This genome's genes are matched to them by orthology.

Reactions:
Digalactosylceramide => Galactosylceramide. Digalactosylceramide + H2O <=> Galactosylceramide + D-Galactose (R04019, EC 3.2.1.22). Catalysed by alpha-galactosidase: Intca_3457.
GM4 => Galactosylceramide. Galactosylceramide + N-Acetylneuraminate <=> GM4 + H2O (R04018, EC 3.2.1.18). Catalysed by sialidase-1: Intca_0420.
alpha-D-Galactosyl-(1->4)-beta-D-galactosyl-(1->4)-beta-D-glucosyl-(1<->1)-ceramide => Lactosylceramide. alpha-D-Galactosyl-(1->4)-beta-D-galactosyl-(1->4)-beta-D-glucosyl-(1<->1)-ceramide + H2O <=> D-Galactose + Lactosylceramide (R03618, EC 3.2.1.22). Catalysed by alpha-galactosidase: Intca_3457.
GM3 => Lactosylceramide. Lactosylceramide + N-Acetylneuraminate <=> GM3 + H2O (R03491, EC 3.2.1.18). Catalysed by sialidase-1: Intca_0420.

Compounds on the reference map, across all species:
L-Serine; Palmitoyl-CoA; N-Acylsphingosine; Sphingosine; Ethanolamine phosphate; Sphingomyelin; Sphinganine; Sphinganine 1-phosphate; Glucosylceramide; Lactosylceramide; Psychosine; Galactosylceramide; 3-Dehydrosphinganine; Ceramide 1-phosphate; D-Glucosylsphingosine; Globoside; Lactosylceramide sulfate; Sphingosyl-phosphocholine; GM3; alpha-D-Galactosyl-(1->4)-beta-D-galactosyl-(1->4)-beta-D-glucosyl-(1<->1)-ceramide; N-Acetyl-D-galactosaminyl-(N-acetylneuraminyl)-D-galactosyl-D-glucosylceramide; D-Galactosyl-N-acetyl-D-galactosaminyl-(N-acetylneuraminyl)-D-galactosyl-D-glucosylceramide; Ceramide 2-aminoethylphosphonate; Ceramide phosphoethanolamine; Sphingosine 1-phosphate; Sulfatide; Digalactosylceramide; Digalactosylceramide sulfate; GM4; GA2; GA1; Dihydroceramide; Phytosphingosine; Phytoceramide; Gangliotriaosylceramide-II3 sulfate

This pathway is Sphingolipid metabolism - Intrasporangium calvum.
KEGG pathway ica00600
Class: Metabolism > Lipid metabolism

Related pathways:
Glycine, serine and threonine metabolism
